Organism: Alteromonas genovensis. Proteins placed by automatic annotation (unreviewed entries).

Sub-pathway: UMP from uracil
Step 1 of 1: uracil phosphoribosyltransferase (EC 2.4.2.9). Genes: upp (GTQ48_01755, A0A6N9TFE7)
  UMP + diphosphate = 5-phospho-alpha-D-ribose 1-diphosphate + uracil [RHEA:13017]

Sub-pathway: UMP from uridine
Step 1 of 1: uridine/cytidine kinase (EC 2.7.1.48). Genes: GTQ48_14505 (A0A6N9THW1)
  uridine + ATP = UMP + ADP + H(+) [RHEA:16825]
  cytidine + ATP = CMP + ADP + H(+) [RHEA:24674]

Pathway: UMP biosynthesis via salvage pathway (pyrimidine metabolism) in Alteromonas genovensis.
